Selenocysteinyl-tRNA(Sec) biosynthesis in Lentinula edodes

Class: Aminoacyl-tRNA biosynthesis. Proteins placed by automatic annotation (unreviewed entries).

Other members. Genes: LENED_005310 (A0A1Q3E8S5), LENED_009030 (A0A1Q3EIM2)
